Organism: Rosenbergiella nectarea. Proteins placed by automatic annotation (unreviewed entries).

Sub-pathway: IMP from hypoxanthine
Step 1 of 1: hypoxanthine phosphoribosyltransferase (EC 2.4.2.8). Genes: SAMN05216522_101515 (A0A1H9E3Y0)
  GMP + diphosphate = guanine + 5-phospho-alpha-D-ribose 1-diphosphate [RHEA:25424]
  IMP + diphosphate = hypoxanthine + 5-phospho-alpha-D-ribose 1-diphosphate [RHEA:17973]

Sub-pathway: IMP from inosine
Step 1 of 1: inosine kinase (EC 2.7.1.73). Genes: gsk (SAMN05216522_10630, A0A1H9IFQ8)
  guanosine + ATP = GMP + ADP + H(+) [RHEA:27710]
  inosine + ATP = IMP + ADP + H(+) [RHEA:21140]

Pathway: IMP biosynthesis via salvage pathway (purine metabolism) in Rosenbergiella nectarea.
